Organism: Yersinia thracica. Proteins placed by automatic annotation (unreviewed entries).

Member: N-acetylmuramic acid 6-phosphate etherase (EC 4.2.1.126). Genes: murQ_1 (ERS008472_00262, A0A0T9NDN3), murQ_2 (ERS008472_03309, A0A0T9QI86)
  N-acetyl-D-muramate 6-phosphate + H2O = N-acetyl-D-glucosamine 6-phosphate + (R)-lactate [RHEA:26410]

Pathway: N-acetylmuramate degradation (amino-sugar metabolism) in Yersinia thracica.
